L-lysine biosynthesis via DAP pathway in Candidatus Ichthyocystis hellenicum

Class: Amino-acid biosynthesis. Proteins placed by automatic annotation (unreviewed entries).

Sub-pathway: (S)-tetrahydrodipicolinate from L-aspartate
Step 1 of 4: aspartate kinase (EC 2.7.2.4). Genes: lysC (Ark11_0800, A0A0S4M4H6)
  L-aspartate + ATP = 4-phospho-L-aspartate + ADP [RHEA:23776]
Step 3 of 4: 4-hydroxy-tetrahydrodipicolinate synthase (EC 4.3.3.7). Genes: dapA (Ark11_1190, A0A0S4M452)
  L-aspartate 4-semialdehyde + pyruvate = (2S,4S)-4-hydroxy-2,3,4,5-tetrahydrodipicolinate + H2O + H(+) [RHEA:34171]
Step 4 of 4: 4-hydroxy-tetrahydrodipicolinate reductase (EC 1.17.1.8). Genes: dapB (Ark11_1235, A0A0S4M2P3)
  (S)-2,3,4,5-tetrahydrodipicolinate + NAD(+) + H2O = (2S,4S)-4-hydroxy-2,3,4,5-tetrahydrodipicolinate + NADH + H(+) [RHEA:35323]
  (S)-2,3,4,5-tetrahydrodipicolinate + NADP(+) + H2O = (2S,4S)-4-hydroxy-2,3,4,5-tetrahydrodipicolinate + NADPH + H(+) [RHEA:35331]

Sub-pathway: LL-2,6-diaminopimelate from (S)-tetrahydrodipicolinate (succinylase route)
Step 3 of 3: succinyl-diaminopimelate desuccinylase (EC 3.5.1.18). Genes: dapE (Ark11_0744, A0A0S4M1D2)
  N-succinyl-(2S,6S)-2,6-diaminopimelate + H2O = (2S,6S)-2,6-diaminopimelate + succinate [RHEA:22608]

Sub-pathway: DL-2,6-diaminopimelate from LL-2,6-diaminopimelate
Step 1 of 1: diaminopimelate epimerase (EC 5.1.1.7). Genes: dapF (Ark11_0383, A0A0S4M0U0)
  (2S,6S)-2,6-diaminopimelate = meso-2,6-diaminopimelate [RHEA:15393]
